Glutathione biosynthesis

Organism: Echinochloa crus-galli
Source: Plant Reactome R-ECG-1119483

Inferred computationally, by protein orthology, from the curated rice pathway; names of forms and residue numbers follow that pathway's proteins.

Parent pathway: Cofactor biosyntheses

Steps in order:

Reaction 1: Glutamate--cysteine ligase
L-Cys + L-Glu + ATP => gGluCys + Pi + ADP
Takes place in: cytosol
Catalysed by: Homologues of glutamate--cysteine ligase (LOC_OS05G03820.1), glutamate-cysteine ligase activity (EC 6.3.2.2)
Where:
  L-Cys = L-cysteine zwitterion
  L-Glu = L-glutamate(1-)
  gGluCys = L-gamma-glutamyl-L-cysteinate(1-)
  Homologues of glutamate--cysteine ligase (LOC_OS05G03820.1) = any of scaffold242.137, scaffold13.199, scaffold180.161, scaffold40.447
Followed by: step 2

Reaction 2: glutathione synthetase
gGluCys + ATP + Gly => GSH + Pi + ADP
Takes place in: cytosol
Catalysed by: Glutathione synthase., glutathione synthase activity (EC 6.3.2.3)
Where:
  Gly = glycine zwitterion
  GSH = glutathionate(1-)
  Glutathione synthase. = any of Homologues of glutathione synthetase (LOC_OS12G34380.1), Homologues of glutathione synthetase (LOC_OS11G42350.1)
  Homologues of glutathione synthetase (LOC_OS12G34380.1) = any of scaffold221.130, scaffold1.1202, scaffold173.96
  Homologues of glutathione synthetase (LOC_OS11G42350.1) = any of scaffold8.512, scaffold320.6, scaffold374.9

Members (10): scaffold1.1202, scaffold13.199, scaffold173.96, scaffold180.161, scaffold221.130, scaffold242.137, scaffold320.6, scaffold374.9, scaffold40.447, scaffold8.512